Oxidative phosphorylation in Rhizopogon vinicolor AM-OR11-026

Class: Energy metabolism. Proteins placed by automatic annotation (unreviewed entries).

Member: cytochrome-c oxidase (EC 7.1.1.9). Genes: K503DRAFT_703709 (A0A1B7MFR8)
  4 Fe(II)-[cytochrome c] + O2 + 8 H(+)(in) = 4 Fe(III)-[cytochrome c] + 2 H2O + 4 H(+)(out) [RHEA:11436]
Other members. Genes: K503DRAFT_453787 (A0A1B7MP63), K503DRAFT_723473 (A0A1B7MR74), K503DRAFT_795952 (A0A1B7NGA2)
